Organism: Brassica rapa
Source: MapMan bin assignment (PLAZA 5.0)

Genes assigned to this bin (2):
- BraA02t07308Z
- BraA07t31989Z

MapMan bin: Lipid metabolism > glycerolipid biosynthesis > phosphatidylcholine > phosphotidyl-base N-methyltransferase
Identifier: 5.2.5.2
Parent bin: Lipid metabolism > glycerolipid biosynthesis > phosphatidylcholine
